A KEGG organism pathway
Organism: Puntigrus tetrazona (Sumatra barb) (Eukaryotes > Animals > Fishes > Cypriniformes)
Projected from a reference pathway through KEGG orthologs, so not all of it need apply to this organism.

Genes
- 122357888: LOW QUALITY PROTEIN: DNA-directed RNA polymerase I subunit RPA1-like [K02999; EC 2.7.7.6]
- polr1a (122358237): LOW QUALITY PROTEIN: DNA-directed RNA polymerase I subunit RPA1 [K02999; EC 2.7.7.6]
- polr1h (122323604): DNA-directed RNA polymerase I subunit RPA12 [K03000]
- polr1b (122356734): DNA-directed RNA polymerase I subunit RPA2 [K03002; EC 2.7.7.6]
- polr1f (122335299): DNA-directed RNA polymerase I subunit RPA43 isoform X1 [K03004]
- polr1e (122351046): DNA-directed RNA polymerase I subunit RPA49 [K03005]
- polr2a (122355236): DNA-directed RNA polymerase II subunit RPB1 [K03006; EC 2.7.7.6]
- polr2l (122348231): DNA-directed RNA polymerases I, II, and III subunit RPABC5 [K03007]
- polr2j (122345970): DNA-directed RNA polymerase II subunit RPB11-a [K03008]
- polr2k (122323707): DNA-directed RNA polymerases I, II, and III subunit RPABC4 [K03009]
- polr2b (122357903): DNA-directed RNA polymerase II subunit RPB2 [K03010; EC 2.7.7.6]
- polr2c (122330539): DNA-directed RNA polymerase II subunit RPB3 [K03011]
- polr2d (122324035): DNA-directed RNA polymerase II subunit RPB4 [K03012]
- polr2eb (122328084): DNA-directed RNA polymerases I, II, and III subunit RPABC1 [K03013]
- polr2ea (122335624): DNA-directed RNA polymerases I, II, and III subunit RPABC1 isoform X1 [K03013]
- 122351419: DNA-directed RNA polymerases I, II, and III subunit RPABC1-like [K03013]
- 122330593: DNA-directed RNA polymerases I, II, and III subunit RPABC2 [K03014]
- 122330600: DNA-directed RNA polymerases I, II, and III subunit RPABC2 [K03014]
- polr2g (122357274): DNA-directed RNA polymerase II subunit RPB7 [K03015]
- polr2h (122359123): DNA-directed RNA polymerases I, II, and III subunit RPABC3 [K03016]
- polr2i (122323121): DNA-directed RNA polymerase II subunit RPB9 [K03017]
- polr3a (122333544): DNA-directed RNA polymerase III subunit RPC1 isoform X1 [K03018; EC 2.7.7.6]
- polr3k (122342186): DNA-directed RNA polymerase III subunit RPC10 [K03019]
- polr1d (122357392): DNA-directed RNA polymerases I and III subunit RPAC2 [K03020]
- polr3b (122323025): DNA-directed RNA polymerase III subunit RPC2 isoform X1 [K03021; EC 2.7.7.6]
- polr3h (122330442): DNA-directed RNA polymerase III subunit RPC8 isoform X1 [K03022]
- polr3c (122360152): DNA-directed RNA polymerase III subunit RPC3 [K03023]
- polr3gla (122323421): RNA polymerase III subunit GL a [K03024]
- polr3g (122345735): DNA-directed RNA polymerase III subunit RPC7 [K03024]
- polr3glb (122359978): RNA polymerase III subunit GL b [K03024]
- polr3f (122328074): DNA-directed RNA polymerase III subunit RPC6 [K03025]
- polr3d (122350416): DNA-directed RNA polymerase III subunit RPC4 [K03026]
- zgc:171971 (122355483): DNA-directed RNA polymerase III subunit RPC4 isoform X1 [K03026]
- 122356174: LOW QUALITY PROTEIN: DNA-directed RNA polymerases I and III subunit RPAC1-like [K03027]
- polr3e (122332644): DNA-directed RNA polymerase III subunit RPC5 [K14721]
- polr2m (122349586): protein GRINL1A isoform X1 [K21987]
- crcp (122326577): DNA-directed RNA polymerase III subunit RPC9 isoform X1 [K25304]
- polr1g (122358422): CD3e molecule, epsilon associated protein [K25436]

Name of this pathway: RNA polymerase - Puntigrus tetrazona (Sumatra barb)
KEGG pathway ptet03020
Class: Genetic Information Processing > Transcription
